L-valine degradation in Phytopseudomonas straminea

Class: Amino-acid degradation. Proteins placed by automatic annotation (unreviewed entries).

Member: 3-hydroxyisobutyrate dehydrogenase (EC 1.1.1.31). Genes: SAMN05216372_107195 (A0A1I1XCS2)
  3-hydroxy-2-methylpropanoate + NAD(+) = 2-methyl-3-oxopropanoate + NADH + H(+) [RHEA:17681]
